MapMan bin: RNA biosynthesis > transcriptional regulation > Homeobox  transcription factor superfamily > transcription factor (LD)
Species: Cardamine hirsuta
Database: MapMan bin assignment (PLAZA 5.0)
Identifier: 15.5.3.9
Parent bin: RNA biosynthesis > transcriptional regulation > Homeobox  transcription factor superfamily

Genes assigned to this bin (1):
- CARHR250850
